Taurine biosynthesis in Zosterops lateralis melanops

Class: Organosulfur biosynthesis. Proteins placed by automatic annotation (unreviewed entries).

Sub-pathway: hypotaurine from L-cysteine
Step 1 of 2: cysteine dioxygenase (EC 1.13.11.20). Genes: ENSZLMG00000005271.1 (A0A8D2P609)
  L-cysteine + O2 = 3-sulfino-L-alanine + H(+) [RHEA:20441]
